Protein lipoylation via exogenous pathway in Siminovitchia fortis

Class: Protein modification. Proteins placed by automatic annotation (unreviewed entries).

Sub-pathway: protein N(6)-(lipoyl)lysine from lipoate
Step 1 of 2: lipoate--protein ligase (EC 6.3.1.20). Genes: D4N35_001990 (A0A443J267)
  L-lysyl-[lipoyl-carrier protein] + (R)-lipoate + ATP = N(6)-[(R)-lipoyl]-L-lysyl-[lipoyl-carrier protein] + AMP + diphosphate + H(+) [RHEA:49288]
